Prephenate biosynthesis in Pseudovirgaria hyperparasitica

Class: Metabolic intermediate biosynthesis. Proteins placed by automatic annotation (unreviewed entries).

Sub-pathway: prephenate from chorismate
Step 1 of 1: chorismate mutase (EC 5.4.99.5). Genes: EJ05DRAFT_488203 (A0A6A6VYX6)
  chorismate = prephenate [RHEA:13897]
